MapMan bin: Carbohydrate metabolism > sucrose metabolism > biosynthesis > cytosolic UDP-glucose pyrophosphorylase
Species: Malus domestica
Database: MapMan bin assignment (PLAZA 5.0)
Identifier: 3.1.2.6
Parent bin: Carbohydrate metabolism > sucrose metabolism > biosynthesis

Genes assigned to this bin (3):
- MD02G1230600
- MD09G1278300
- MD17G1271300
